Organism: Fibrella aestuarina BUZ 2. Proteins placed by automatic annotation (unreviewed entries).

Sub-pathway: D-glyceraldehyde 3-phosphate and glycerone phosphate from D-glucose
Step 2 of 4: glucose-6-phosphate isomerase (EC 5.3.1.9). Genes: pgi (FAES_4456, I0KEA2)
  alpha-D-glucose 6-phosphate = beta-D-fructose 6-phosphate [RHEA:11816]
Step 3 of 4: 6-phosphofructokinase (EC 2.7.1.11). Genes: pfkA (FAES_0429, I0K2T8)
  beta-D-fructose 6-phosphate + ATP = beta-D-fructose 1,6-bisphosphate + ADP + H(+) [RHEA:16109]
Step 4 of 4: fructose-bisphosphate aldolase (EC 4.1.2.13). Genes: FAES_3830 (I0KCI4)
  beta-D-fructose 1,6-bisphosphate = D-glyceraldehyde 3-phosphate + dihydroxyacetone phosphate [RHEA:14729]

Sub-pathway: D-glyceraldehyde 3-phosphate from glycerone phosphate
Step 1 of 1: triose-phosphate isomerase (EC 5.3.1.1). Genes: tpiA (FAES_1251, I0K558)
  D-glyceraldehyde 3-phosphate = dihydroxyacetone phosphate [RHEA:18585]

Sub-pathway: pyruvate from D-glyceraldehyde 3-phosphate
Step 2 of 5: phosphoglycerate kinase (EC 2.7.2.3). Genes: pgk (FAES_0601, I0K3A9)
  (2R)-3-phosphoglycerate + ATP = (2R)-3-phospho-glyceroyl phosphate + ADP [RHEA:14801]
Step 3 of 5: phosphoglycerate mutase (2,3-diphosphoglycerate-dependent) (EC 5.4.2.11); phosphoglycerate mutase (2,3-diphosphoglycerate-independent) (EC 5.4.2.12). Genes: gpmA (FAES_0040, I0K1Q1), gpmI (FAES_1213, I0K520)
  (2R)-2-phosphoglycerate = (2R)-3-phosphoglycerate [RHEA:15901]
Step 4 of 5: phosphopyruvate hydratase (EC 4.2.1.11). Genes: eno (FAES_1210, I0K517)
  (2R)-2-phosphoglycerate = phosphoenolpyruvate + H2O [RHEA:10164]
Step 5 of 5: pyruvate kinase (EC 2.7.1.40). Genes: FAES_0835 (I0K3Z3)
  pyruvate + ATP = phosphoenolpyruvate + ADP + H(+) [RHEA:18157]

Pathway: glycolysis (carbohydrate degradation) in Fibrella aestuarina BUZ 2.
